MapMan bin: Protein translocation > peroxisome > importomer translocation system > cargo-receptor system
Species: Solanum lycopersicum
Database: MapMan bin assignment (PLAZA 5.0)
Identifier: 23.4.1.1
Parent bin: Protein translocation > peroxisome > importomer translocation system
Child terms with annotated genes: Protein translocation > peroxisome > importomer translocation system > cargo-receptor system > component Pex5 (1); Protein translocation > peroxisome > importomer translocation system > cargo-receptor system > component Pex7 (1)

Protein translocation > peroxisome > importomer translocation system > cargo-receptor system > component Pex5 (1):
LOC101251822

Protein translocation > peroxisome > importomer translocation system > cargo-receptor system > component Pex7 (1):
LOC543864
